# LOC105179599 targets

Organism: Sesamum indicum
Source: PlantRegMap
Method: promoter scan with the factor's binding motif, no further support

Genes with the motif in their promoter (297):
LOC105155362 LOC105155431 LOC105155451 LOC105155595 LOC105155600 LOC105155601 LOC105155654 LOC105155770 LOC105155824 LOC105155923 LOC105155960 LOC105155986 LOC105155993 LOC105156005 LOC105156253 LOC105156669 LOC105156764 LOC105156807 LOC105156825 LOC105156974 LOC105157090 LOC105157153 LOC105157167 LOC105157254 LOC105157261
LOC105157335 LOC105157336 LOC105157423 LOC105157471 LOC105157473 LOC105157690 LOC105157770 LOC105157802 LOC105157898 LOC105157899 LOC105158100 LOC105158229 LOC105158298 LOC105158553 LOC105158572 LOC105158653 LOC105158730 LOC105158800 LOC105158850 LOC105158894 LOC105158949 LOC105159067 LOC105159070 LOC105159112 LOC105159430
LOC105159544 LOC105159879 LOC105159941 LOC105160040 LOC105160265 LOC105160349 LOC105160365 LOC105160460 LOC105160611 LOC105160847 LOC105160903 LOC105160993 LOC105161118 LOC105161192 LOC105161272 LOC105161356 LOC105161433 LOC105161436 LOC105161488 LOC105161874 LOC105162009 LOC105162019 LOC105162071 LOC105162172 LOC105162395
LOC105162548 LOC105162728 LOC105162744 LOC105162827 LOC105162833 LOC105162980 LOC105162982 LOC105162985 LOC105163131 LOC105163134 LOC105163181 LOC105163228 LOC105163229 LOC105163318 LOC105163338 LOC105163370 LOC105163499 LOC105163580 LOC105163589 LOC105163664 LOC105163668 LOC105163761 LOC105164055 LOC105164126 LOC105164311
LOC105164349 LOC105164399 LOC105164499 LOC105164504 LOC105164581 LOC105164622 LOC105164725 LOC105164785 LOC105164852 LOC105164907 LOC105165103 LOC105165179 LOC105165680 LOC105165822 LOC105166001 LOC105166031 LOC105166084 LOC105166108 LOC105166235 LOC105166492 LOC105166495 LOC105166508 LOC105166749 LOC105166889 LOC105167071
LOC105167171 LOC105167197 LOC105167311 LOC105167330 LOC105167357 LOC105167548 LOC105167564 LOC105167584 LOC105167678 LOC105167771 LOC105167800 LOC105167840 LOC105167923 LOC105168012 LOC105168118 LOC105168222 LOC105168230 LOC105168350 LOC105168497 LOC105168717 LOC105168757 LOC105168856 LOC105168889 LOC105168913 LOC105168971
LOC105169021 LOC105169243 LOC105169291 LOC105169308 LOC105169310 LOC105169312 LOC105169326 LOC105169526 LOC105169582 LOC105169588 LOC105169592 LOC105169609 LOC105169711 LOC105169819 LOC105169873 LOC105170064 LOC105170137 LOC105170184 LOC105170226 LOC105170228 LOC105170237 LOC105170246 LOC105170266 LOC105170303 LOC105170308
LOC105170535 LOC105170545 LOC105170548 LOC105170651 LOC105170672 LOC105170726 LOC105170764 LOC105170788 LOC105170869 LOC105170911 LOC105170912 LOC105171033 LOC105171069 LOC105171081 LOC105171120 LOC105171123 LOC105171226 LOC105171429 LOC105171533 LOC105171537 LOC105171587 LOC105171674 LOC105171740 LOC105171919 LOC105172020
LOC105172060 LOC105172195 LOC105172372 LOC105172604 LOC105172628 LOC105172651 LOC105172684 LOC105172712 LOC105172739 LOC105172817 LOC105172865 LOC105172871 LOC105172905 LOC105172911 LOC105173004 LOC105173070 LOC105173345 LOC105173512 LOC105173689 LOC105173696 LOC105173902 LOC105173913 LOC105174129 LOC105174162 LOC105174169
LOC105174172 LOC105174243 LOC105174264 LOC105174344 LOC105174353 LOC105174380 LOC105174424 LOC105174442 LOC105174465 LOC105174468 LOC105174473 LOC105174501 LOC105174554 LOC105174686 LOC105174734 LOC105174815 LOC105174948 LOC105174952 LOC105175029 LOC105175407 LOC105175457 LOC105175780 LOC105175798 LOC105175850 LOC105175871
LOC105176012 LOC105176587 LOC105176608 LOC105176645 LOC105176665 LOC105176712 LOC105176768 LOC105176832 LOC105176834 LOC105176983 LOC105177172 LOC105177448 LOC105177468 LOC105177870 LOC105177971 LOC105178033 LOC105178099 LOC105178320 LOC105178528 LOC105178539 LOC105178571 LOC105178639 LOC105178864 LOC105178943 LOC105178988
LOC105179093 LOC105179151 LOC105179277 LOC105179303 LOC105179446 LOC105179523 LOC105179527 LOC105179616 LOC105179687 LOC105179696 LOC105179892 LOC105180033 LOC105180174 LOC105180279 LOC105180315 LOC105180352 LOC105180367 TRNAF-GAA TRNAG-GCC TRNAN-GUU TRNAR-UCU TRNAV-AAC

Product: NAC domain containing protein 50
